Organism: Gossypium hirsutum
Source: MapMan bin assignment (PLAZA 5.0)

C1-class protease (83):
Gohir.1Z049416, Gohir.A01G121900, Gohir.A03G063600, Gohir.A03G080400, Gohir.A03G187200, Gohir.A03G197700, Gohir.A04G044032, Gohir.A04G044200, Gohir.A04G044300, Gohir.A04G044450, Gohir.A04G111600, Gohir.A05G034000, Gohir.A05G155500, Gohir.A05G155600, Gohir.A05G189400, Gohir.A05G205200, Gohir.A05G377100, Gohir.A05G377200, Gohir.A05G377300, Gohir.A05G377400, Gohir.A05G377500, Gohir.A05G377600, Gohir.A06G021200, Gohir.A06G076600, Gohir.A06G134002,
Gohir.A10G031600, Gohir.A10G031650, Gohir.A10G201800, Gohir.A11G047400, Gohir.A11G103300, Gohir.A11G196400, Gohir.A12G012800, Gohir.A12G073500, Gohir.A12G187000, Gohir.A13G031600, Gohir.A13G190600, Gohir.D01G109300, Gohir.D02G096700, Gohir.D02G208000, Gohir.D02G219000, Gohir.D03G102700, Gohir.D04G038100, Gohir.D04G038200, Gohir.D04G038300, Gohir.D04G038350, Gohir.D04G038400, Gohir.D04G038500, Gohir.D04G151900, Gohir.D05G035400, Gohir.D05G158333,
Gohir.D05G158366, Gohir.D05G192100, Gohir.D05G192700, Gohir.D05G208500, Gohir.D05G338601, Gohir.D05G338733, Gohir.D05G338800, Gohir.D05G338850, Gohir.D05G338900, Gohir.D05G339066, Gohir.D05G339100, Gohir.D05G339200, Gohir.D05G339300, Gohir.D05G339400, Gohir.D05G339900, Gohir.D06G019054, Gohir.D06G075600, Gohir.D06G136601, Gohir.D07G025500, Gohir.D10G032400, Gohir.D10G210100, Gohir.D11G050925, Gohir.D11G051000, Gohir.D11G107766, Gohir.D11G202300,
Gohir.D11G304400, Gohir.D11G304800, Gohir.D12G013400, Gohir.D12G071300, Gohir.D12G150300, Gohir.D12G190000, Gohir.D13G029600, Gohir.D13G196365

C2-class calcium-activated protease (2):
Gohir.D03G146400, Gohir.A03G022300

C13-class asparaginyl endopeptidase (16):
Gohir.D10G056366, Gohir.A12G217900, Gohir.D08G191300, Gohir.D06G089200, Gohir.D07G023000, Gohir.A07G022144, Gohir.D10G056432, Gohir.A08G172700, Gohir.D05G045550, Gohir.D09G107300, Gohir.A10G054400, Gohir.D12G220366, Gohir.D08G107400, Gohir.D12G220432, Gohir.A09G110840, Gohir.A06G090200

C15-class pyrrolidone-carboxylate (4):
Gohir.D13G183700, Gohir.D02G161100, Gohir.A13G177200, Gohir.A03G138100

C26-class gamma-glutamyl (9):
Gohir.D04G157800, Gohir.A08G087600, Gohir.A04G116200, Gohir.A03G177900, Gohir.D13G048833, Gohir.D02G201600, Gohir.D13G048900, Gohir.A13G050100, Gohir.D08G098500

C50-class protease separase (2):
Gohir.D01G167432, Gohir.A01G176651

C97-class (38):
Gohir.D05G121300, Gohir.A12G018000, Gohir.A05G196000, Gohir.D12G217300, Gohir.A12G214700, Gohir.D06G008900, Gohir.A05G018700, Gohir.D09G177100, Gohir.A13G048700, Gohir.A08G167300, Gohir.A07G002200, Gohir.D05G199100, Gohir.D08G186100, Gohir.A09G182500, Gohir.D13G188400, Gohir.D09G043800, Gohir.A08G194200, Gohir.A11G137300, Gohir.A06G011500, Gohir.D05G019800, Gohir.A08G098300, Gohir.D12G018600, Gohir.D08G212000, Gohir.A09G043000, Gohir.D01G105400,
Gohir.A01G117100, Gohir.D03G166400, Gohir.A03G006100, Gohir.D07G002500, Gohir.D06G102900, Gohir.A06G100600, Gohir.D13G204300, Gohir.D11G143700, Gohir.A05G120300, Gohir.D08G109900, Gohir.A13G198900, Gohir.A13G180400, Gohir.D13G047100

MapMan bin: Protein homeostasis > proteolysis > cysteine-type peptidase activities
Identifier: 19.4.1
Parent bin: Protein homeostasis > proteolysis
Child terms with annotated genes: Protein homeostasis > proteolysis > cysteine-type peptidase activities > C1-class protease (Papain) (83); Protein homeostasis > proteolysis > cysteine-type peptidase activities > C2-class calcium-activated protease (Phytocalpain) (2); Protein homeostasis > proteolysis > cysteine-type peptidase activities > C13-class asparaginyl endopeptidase (Legumain) (16); Protein homeostasis > proteolysis > cysteine-type peptidase activities > C15-class pyrrolidone-carboxylate peptidase (4); Protein homeostasis > proteolysis > cysteine-type peptidase activities > C26-class gamma-glutamyl peptidase (9); Protein homeostasis > proteolysis > cysteine-type peptidase activities > C50-class protease separase (AESP) (2); Protein homeostasis > proteolysis > cysteine-type peptidase activities > C97-class peptidase (PPPDE) (38)
